Glyoxylate and dicarboxylate metabolism in Legionella rubrilucens WA 270A C2
Subsystem of EMBL GEMs Legionella rubrilucens WA 270A C2, a genome-scale metabolic model of Legionella rubrilucens WA 270A C2. It holds 3 reactions and 2 genes.
The model file names no subsystems; reactions are grouped by the subsystem or pathway that their identifiers have in BiGG, VMH, KEGG or MetaCyc, so a group may be only a fragment of its pathway.

1. Glycolate oxidase, EC 1.1.3.15
   Glycolate + O2 => Glyoxylate + Hydrogen peroxide  (cytosol)
   Genes: WP_058531340.1

2. Glyoxylate dehydrogenase, EC 1.2.3.5
   Glyoxylate + H2O + O2 => H+ + Hydrogen peroxide + Oxalate  (cytosol)
   Genes: WP_058530403.1

3. Serine-glyoxilate aminotransferase, EC 2.6.1.45
   Glyoxylate + L-Serine <=> Glycine + Hydroxypyruvate  (cytosol)

Genes: WP_058530403.1, WP_058531340.1